Pathway: Pentose and glucuronate interconversions - Lentilactobacillus terminaliae
KEGG pathway ltm00040
Organism: Lentilactobacillus terminaliae (Prokaryotes > Bacteria > Bacilli > Lentilactobacillus)
Derived from the reference map by orthology, which does not show that the pathway is active here.
Only part of this genome's gene assignments is listed here.
Class: Metabolism > Carbohydrate metabolism

[Reactions]
  D-Xylulose <=> D-Xylulose 5-phosphate. ATP + D-Xylulose <=> ADP + D-Xylulose 5-phosphate (R01639, EC 2.7.1.17). Catalysed by xylulokinase: xylB (O0236_001070).
  D-Glucose 1-phosphate => UDP-glucose. UTP + D-Glucose 1-phosphate <=> Diphosphate + UDP-glucose (R00289, EC 2.7.7.9). Catalysed by UTP--glucose-1-phosphate uridylyltransferase: galU (O0236_004015).
  D-Xylose <=> D-Xylulose (R01432, EC 5.3.1.5). Catalysed by xylose isomerase: xylA (O0236_001065).
  D-Ribulose 5-phosphate <=> D-Xylulose 5-phosphate (R01529, EC 5.1.3.1). Catalysed by ribulose-phosphate 3-epimerase: rpe (O0236_005130).
  L-Arabinose <=> L-Ribulose (R01761, EC 5.3.1.4). Catalysed by L-arabinose isomerase: araA (O0236_009830).
